Tetrahydrofolate biosynthesis in Candidatus Thiodictyon syntrophicum

Class: Cofactor biosynthesis. Proteins placed by automatic annotation (unreviewed entries).

Sub-pathway: 2-amino-4-hydroxy-6-hydroxymethyl-7,8-dihydropteridine diphosphate from 7,8-dihydroneopterin triphosphate
Step 3 of 4: dihydroneopterin aldolase (EC 4.1.2.25). Genes: THSYN_12485 (A0A2K8U8G5)
  7,8-dihydroneopterin = 6-hydroxymethyl-7,8-dihydropterin + glycolaldehyde [RHEA:10540]

Sub-pathway: 7,8-dihydrofolate from 2-amino-4-hydroxy-6-hydroxymethyl-7,8-dihydropteridine diphosphate and 4-aminobenzoate
Step 1 of 2: dihydropteroate synthase (EC 2.5.1.15). Genes: THSYN_25950 (A0A2K8UEN6)
  (7,8-dihydropterin-6-yl)methyl diphosphate + 4-aminobenzoate = 7,8-dihydropteroate + diphosphate [RHEA:19949]
Step 2 of 2: tetrahydrofolate synthase (EC 6.3.2.17); dihydrofolate synthase (EC 6.3.2.12). Genes: THSYN_10875 (A0A2K8U750)
  (6S)-5,6,7,8-tetrahydrofolyl-(gamma-L-Glu)(n) + L-glutamate + ATP = (6S)-5,6,7,8-tetrahydrofolyl-(gamma-L-Glu)(n+1) + ADP + phosphate + H(+) [RHEA:10580]
  7,8-dihydropteroate + L-glutamate + ATP = 7,8-dihydrofolate + ADP + phosphate + H(+) [RHEA:23584]
  10-formyltetrahydrofolyl-(gamma-L-Glu)(n) + L-glutamate + ATP = 10-formyltetrahydrofolyl-(gamma-L-Glu)(n+1) + ADP + phosphate + H(+) [RHEA:51904]
  (6R)-5,10-methylenetetrahydrofolyl-(gamma-L-Glu)(n) + L-glutamate + ATP = (6R)-5,10-methylenetetrahydrofolyl-(gamma-L-Glu)(n+1) + ADP + phosphate + H(+) [RHEA:51912]

Sub-pathway: 5,6,7,8-tetrahydrofolate from 7,8-dihydrofolate
Step 1 of 1: dihydrofolate reductase (EC 1.5.1.3). Genes: THSYN_03250 (A0A2K8UGE5)
  (6S)-5,6,7,8-tetrahydrofolate + NADP(+) = 7,8-dihydrofolate + NADPH + H(+) [RHEA:15009]

Not placed at a step:
Other members. Genes: THSYN_17675 (A0A2K8UAI1)
